Pathway: Glioma - Alexandromys fortis (reed vole)
KEGG pathway mfot05214
Organism: Alexandromys fortis (reed vole) (Eukaryotes > Animals > Mammals > Rodents)
Derived from the reference map by orthology, which does not show that the pathway is active here.
Class: Human Diseases > Cancer: specific types

Interactions and regulation (reference wiring, genes placed by orthology):
* Key: -> activation, -| inhibition, => induced expression, =| repressed expression, --- binding, -+- dissociation, ..> indirect effect, -/- lost interaction, ... state change.
* Egf -> Egfr
* Egfr -> Plcg1/Plcg2; Shc1 group (Shc1, Shc2, Shc3, Shc4) (phosphorylation)
* Egfr -> Pik3ca group (Pik3ca, Pik3cb, Pik3cd, Pik3r2, Pik3r3, Pik3r1)
* Plcg1/Plcg2 -> D-myo-Inositol 1,4,5-trisphosphate; Diacylglycerol
* Diacylglycerol -> Prkca/Prkcb/Prkcg
* Prkca/Prkcb/Prkcg -> Hras/Kras/Nras (indirect effect)
* Hras/Kras/Nras -> Braf/Raf1/Araf; Pik3ca group
* Pik3ca group -> Phosphatidylinositol-3,4,5-trisphosphate
* Phosphatidylinositol-3,4,5-trisphosphate -> Akt2/Akt3/Akt1
* Akt2/Akt3/Akt1 -> Mtor (phosphorylation)
* Braf/Raf1/Araf -> Map2k1/Map2k2 (phosphorylation)
* Map2k1/Map2k2 -> Mapk1/Mapk3 (phosphorylation)
* Shc1 group -> Grb2
* Grb2 -> Sos2/Sos1
* Sos2/Sos1 -> Hras/Kras/Nras
* Tgfa -> Egfr
* Pdgfa/Pdgfb -> Pdgfra/Pdgfrb
* Pdgfra/Pdgfrb -> Plcg1/Plcg2; Shc1 group (phosphorylation)
* Pdgfra/Pdgfrb -> Pik3ca group
* Igf1 -> Igf1r
* Igf1r -> Plcg1/Plcg2; Shc1 group (phosphorylation)
* Igf1r -> Pik3ca group
* Calcium cation -> Calm3 group (Calm3, Calm2, Calm1, Calml4, 126506775 [CALM], 126506795 [CALM]); Prkca/Prkcb/Prkcg
* Calm3 group -> Camk1g group (Camk1g, Camk1, Camk1d, Camk2g, Camk2b, Camk2d, Camk2a, Camk4)
* Camk1g group -> Hras/Kras/Nras (indirect effect)
* Mdm2 -| Tp53
* Tp53 => Cdkn1a
* Cdkn1a -| the complex of Ccnd1 + Cdk4/Cdk6
* D-myo-Inositol 1,4,5-trisphosphate -> Plcg1/Plcg2
* Tp53 -/- Cdkn1a; Gadd45b/Gadd45a/Gadd45g; Bax; Bak1; Ddb2; Polk

Genes:
* Pik3ca (126499173): phosphatidylinositol 4,5-bisphosphate 3-kinase catalytic subunit alpha isoform [K00922; EC 2.7.1.153]
* Pik3cb (126499912): phosphatidylinositol 4,5-bisphosphate 3-kinase catalytic subunit beta isoform isoform X1 [K00922; EC 2.7.1.153]
* Pik3cd (126508229): phosphatidylinositol 4,5-bisphosphate 3-kinase catalytic subunit delta isoform isoform X1 [K00922; EC 2.7.1.153]
* Plcg1 (126506998): 1-phosphatidylinositol 4,5-bisphosphate phosphodiesterase gamma-1 isoform X1 [K01116; EC 3.1.4.11]
* Cdk4 (126514774): cyclin-dependent kinase 4 [K02089; EC 2.7.11.22]
* Cdk6 (126493144): cyclin-dependent kinase 6 isoform X1 [K02091; EC 2.7.11.22]
* Bax (126488161): apoptosis regulator BAX [K02159]
* Calm3 (126494792): calmodulin-3 [K02183]
* Calm2 (126504141): calmodulin-2 [K02183]
* 126506775: calmodulin-like protein 3 [K02183]
* 126506795: calmodulin-4-like isoform X1 [K02183]
* Calm1 (126507242): calmodulin-1 [K02183]
* Calml4 (126507402): calmodulin-like protein 4 isoform X1 [K02183]
* Pik3r2 (126491758): phosphatidylinositol 3-kinase regulatory subunit beta [K02649]
* Pik3r3 (126494148): phosphatidylinositol 3-kinase regulatory subunit gamma [K02649]
* Pik3r1 (126512534): phosphatidylinositol 3-kinase regulatory subunit alpha isoform X1 [K02649]
* Prkca (126514970): protein kinase C alpha type [K02677; EC 2.7.11.13]
* Hras (126498807): GTPase HRas [K02833]
* Sos2 (126508440): son of sevenless [K03099]
* Sos1 (126514526): son of sevenless [K03099]
* Polk (126508481): DNA polymerase kappa [K03511; EC 2.7.7.7]
* Egf (126509286): LOW QUALITY PROTEIN: pro-epidermal growth factor [K04357]
* Pdgfa (126514366): platelet-derived growth factor subunit A isoform X1 [K04359]
* Egfr (126500934): epidermal growth factor receptor isoform X1 [K04361; EC 2.7.10.1]
* Pdgfra (126506425): platelet-derived growth factor receptor alpha [K04363; EC 2.7.10.1]
* Grb2 (126500407): growth factor receptor-bound protein 2 [K04364]
* Braf (126505149): serine/threonine-protein kinase B-raf isoform X1 [K04365; EC 2.7.11.1]
* Raf1 (126505550): RAF proto-oncogene serine/threonine-protein kinase isoform X1 [K04366; EC 2.7.11.1]
* Map2k1 (126507499): dual specificity mitogen-activated protein kinase kinase 1 isoform X1 [K04368; EC 2.7.12.2]
* Map2k2 (126489299): dual specificity mitogen-activated protein kinase kinase 2 isoform X1 [K04369; EC 2.7.12.2]
* Mapk1 (126489023): mitogen-activated protein kinase 1 [K04371; EC 2.7.11.24]
* Mapk3 (126515955): mitogen-activated protein kinase 3 [K04371; EC 2.7.11.24]
* Gadd45b (126489353): growth arrest and DNA-damage-inducible protein [K04402]
* Gadd45a (126493354): growth arrest and DNA-damage-inducible protein [K04402]
* Gadd45g (126503041): growth arrest and DNA-damage-inducible protein [K04402]
* Tp53 (126513928): cellular tumor antigen p53 isoform X1 [K04451]
* Akt2 (126492538): RAC-beta serine/threonine-protein kinase [K04456; EC 2.7.11.1]
* Akt3 (126502126): RAC-gamma serine/threonine-protein kinase isoform X1 [K04456; EC 2.7.11.1]
* Akt1 (126509082): RAC-alpha serine/threonine-protein kinase [K04456; EC 2.7.11.1]
* Ccnd1 (126498427): G1/S-specific cyclin-D1 [K04503]
* Camk2g (126491386): calcium/calmodulin-dependent protein kinase type II subunit gamma isoform X1 [K04515; EC 2.7.11.17]
* Camk2b (126500968): calcium/calmodulin-dependent protein kinase type II subunit beta isoform X1 [K04515; EC 2.7.11.17]
* Camk2d (126501684): calcium/calmodulin-dependent protein kinase type II subunit delta isoform X1 [K04515; EC 2.7.11.17]
* Camk2a (126511114): calcium/calmodulin-dependent protein kinase type II subunit alpha isoform X1 [K04515; EC 2.7.11.17]
* Igf1r (126505922): insulin-like growth factor 1 receptor [K05087; EC 2.7.10.1]
* Pdgfrb (126511093): platelet-derived growth factor receptor beta isoform X1 [K05089; EC 2.7.10.1]
* Igf1 (126503857): insulin-like growth factor I isoform X1 [K05459]
* Plcg2 (126502936): 1-phosphatidylinositol 4,5-bisphosphate phosphodiesterase gamma-2 [K05859; EC 3.1.4.11]
* Camk4 (126497098): calcium/calmodulin-dependent protein kinase type IV [K05869; EC 2.7.11.17]
* Shc1 (126516104): SHC-transforming protein 1 [K06279]
* E2f3 (126501584): transcription factor E2F3 isoform X1 [K06620]
* Cdkn1a (126502125): cyclin-dependent kinase inhibitor 1A [K06625]
* Mdm2 (126515657): E3 ubiquitin-protein ligase Mdm2 isoform X1 [K06643; EC 2.3.2.27]
* Mtor (126508140): serine/threonine-protein kinase mTOR [K07203; EC 2.7.11.1]
* Kras (126515221): GTPase KRas isoform X1 [K07827]
* Nras (126510868): GTPase NRas [K07828]
* Tgfa (126515578): protransforming growth factor alpha [K08774]
* Camk1g (126505405): calcium/calmodulin-dependent protein kinase type 1G [K08794; EC 2.7.11.17]
* Camk1 (126505575): calcium/calmodulin-dependent protein kinase type 1 [K08794; EC 2.7.11.17]
* Camk1d (126506783): calcium/calmodulin-dependent protein kinase type 1D isoform X1 [K08794; EC 2.7.11.17]
* Araf (126496069): serine/threonine-protein kinase A-Raf [K08845; EC 2.7.11.1]
* E2f2 (126509513): transcription factor E2F2 [K09389]
* Ddb2 (126489766): DNA damage-binding protein 2 isoform X1 [K10140]
* Bak1 (126499837): Bcl-2 homologous antagonist/killer [K14021]
* Pdgfb (126515738): platelet-derived growth factor subunit B isoform X1 [K17386]
* Shc2 (126489227): SHC-transforming protein 2 [K17447]
* Shc3 (126502881): SHC-transforming protein 3 [K17448]
* Shc4 (126496689): SHC-transforming protein 4 [K17449]
* E2f1 (126506895): transcription factor E2F1 [K17454]
* Prkcb (126502354): protein kinase C beta type isoform X1 [K19662; EC 2.7.11.13]
* Prkcg (126493096): protein kinase C gamma type [K19663; EC 2.7.11.13]
